Organism: Paractinoplanes atraurantiacus. Proteins placed by automatic annotation (unreviewed entries).

Member: N-acetylmuramic acid 6-phosphate etherase (EC 4.2.1.126). Genes: murQ (SAMN05421748_105234, A0A285HS40)
  N-acetyl-D-muramate 6-phosphate + H2O = N-acetyl-D-glucosamine 6-phosphate + (R)-lactate [RHEA:26410]

Pathway: N-acetylmuramate degradation (amino-sugar metabolism) in Paractinoplanes atraurantiacus.
